One subsystem of Fumigatus_GEM (panAsp-GEM), a genome-scale metabolic model of Aspergillus fumigatus: 3 reactions and 3 genes.
The model file names no subsystems; reactions are grouped by the subsystem or pathway that their identifiers have in BiGG, VMH, KEGG or MetaCyc, so a group may be only a fragment of its pathway.

1. Cyclohexanone,NADPH:oxygen oxidoreductase (6-hydroxylating 1,2-lactonizing), EC 1.14.13.22
   cyclohexanone + NADPH + oxygen <=> epsilon-caprolactone + NADP(+) + H2O  (nucleus)
   Genes: AFUA_2G09400
   Rhea 24071; KEGG R02231

2. Cyclohexanone,NADPH:oxygen oxidoreductase (6-hydroxylating 1,2-lactonizing), EC 1.14.13.22
   cyclohexanone + NADPH + oxygen <=> epsilon-caprolactone + H2O + NADP(+)  (cytoplasm)
   Genes: AFUA_2G09400
   Rhea 24071; KEGG R02231

3. 6-Hydroxyhexanoate:NADP+ oxidoreductase, EC 1.1.1.2
   6-oxohexanoate + NADPH => 6-hydroxyhexanoate + NADP(+)  (cytoplasm)
   Genes: AFUA_1G09750 or AFUA_3G11900
   Rhea 31270; KEGG R05231

Subsystem: Caprolactam degradation